Two-component system - Monoglobus pectinilyticus
KEGG pathway mpec02020
Organism: Monoglobus pectinilyticus (Prokaryotes > Bacteria > Clostridia > Monoglobus)
Derived from the reference map by orthology, which does not show that the pathway is active here.
Only part of this genome's gene assignments is listed here.
Class: Environmental Information Processing > Signal transduction

Two-component signal transduction systems enable bacteria to sense, respond, and adapt to changes in their environment or in their intracellular state. Each two-component system consists of a sensor protein-histidine kinase (HK) and a response regulator (RR). In the prototypical two-component pathway, the sensor HK phosphorylates its own conserved His residue in response to a signal(s) in the environment. Subsequently, the phosphoryl group of HK is transferred onto a specific Asp residue on the RR. The activated RR can then effect changes in cellular physiology, often by regulating gene expression. Two-component pathways thus often enable cells to sense and respond to stimuli by inducing changes in transcription.

Interactions and regulation (reference wiring, genes placed by orthology)
  Key: -> activation, -| inhibition, => induced expression, =| repressed expression, --- binding, -+- dissociation, ..> indirect effect, -/- lost interaction, ... state change.
  Orthophosphate is linked to B9O19_00997 [phoR] (relation type not given)

Genes
  B9O19_01522: malate dehydrogenase [K00027; EC 1.1.1.38]
  B9O19_00869: pectinesterase family 8 [K01051; EC 3.1.1.11]
  B9O19_00400: UDP-N-acetylglucosamine 2-epimerase [K01791; EC 5.1.3.14]
  B9O19_01105: glutamine synthetase [K01915; EC 6.3.1.2]
  B9O19_01619: glutamine synthetase, type I [K01915; EC 6.3.1.2]
  B9O19_01382: HtrA protease\/chaperone protein [K04771; EC 3.4.21.107]
  B9O19_01999: serine protease, DegP\/HtrA, do-like [K04771; EC 3.4.21.107]
  B9O19_00997: phosphate regulon sensor protein PhoR (SphS) [K07636; EC 2.7.13.3]
  B9O19_00931: sensor histidine kinase [K07652; EC 2.7.13.3]
  yiaM (B9O19_01671): TRAP-type transport system small permease protein [K11689]
  dctM (B9O19_01672): TRAP-type transport system large permease protein [K11690]
